Organism: Bos taurus

Ligands in cell-cell communication lists:
- ARTN: listed by ConnectomeDB2025; inferred from the human pair; PMID 30853893, 9883723

Receptor: GFRA3